L-proline degradation into L-glutamate in Gemmatimonas phototrophica

Class: Amino-acid degradation. Proteins placed by automatic annotation (unreviewed entries).

Sub-pathway: L-glutamate from L-proline
Step 1 of 2: proline dehydrogenase (EC 1.5.5.2). Genes: GEMMAAP_14980 (A0A143BMR8)
  L-proline + a quinone = (S)-1-pyrroline-5-carboxylate + a quinol + H(+) [RHEA:23784]
Step 2 of 2: L-glutamate gamma-semialdehyde dehydrogenase (EC 1.2.1.88). Genes: GEMMAAP_15685 (A0A143BN40)
  L-glutamate 5-semialdehyde + NAD(+) + H2O = L-glutamate + NADH + 2 H(+) [RHEA:30235]
